Lipoprotein biosynthesis (N-acyl transfer) in Nitratireductor aquibiodomus

Class: Protein modification. Proteins placed by automatic annotation (unreviewed entries).

Member: apolipoprotein N-acyltransferase (EC 2.3.1.269). Genes: lnt (SAMN05216452_2681, A0A1H4L8D3)
  N-terminal S-1,2-diacyl-sn-glyceryl-L-cysteinyl-[lipoprotein] + a glycerophospholipid = N-acyl-S-1,2-diacyl-sn-glyceryl-L-cysteinyl-[lipoprotein] + a 2-acyl-sn-glycero-3-phospholipid + H(+) [RHEA:48228]
